A KEGG organism pathway
Organism: Clostridium asparagiforme (Prokaryotes > Bacteria > Clostridia > Enterocloster)
Genes are placed on KEGG's reference pathway by orthology. The organism may not use every step.

Reaction sequence 1 (genes listed for only part of it):
(1) Phosphatidate => CDP-diacylglycerol. CTP + Phosphatidate <=> Diphosphate + CDP-diacylglycerol (R01799, EC 2.7.7.41). Catalysed by phosphatidate cytidylyltransferase: NQ535_15110.
(2) CDP-diacylglycerol => Phosphatidylserine. Reaction R01800. No gene is listed for this step.
(3) Phosphatidylserine => Phosphatidylethanolamine. Phosphatidylserine <=> Phosphatidylethanolamine + CO2 (R02055, EC 4.1.1.65). Catalysed by phosphatidylserine decarboxylase: NQ535_22440.

Further reactions:
* sn-Glycero-3-phosphocholine => sn-Glycerol 3-phosphate + Choline. sn-Glycero-3-phosphocholine + H2O <=> Choline + sn-Glycerol 3-phosphate (R01030, EC 3.1.4.46). Catalysed by glycerophosphoryl diester phosphodiesterase: NQ535_07290.
* sn-Glycerol 3-phosphate <=> Glycerone phosphate. sn-Glycerol 3-phosphate + NAD+ <=> Glycerone phosphate + NADH + H+ (R00842, EC 1.1.1.94). Catalysed by glycerol-3-phosphate dehydrogenase (NAD(P)+): NQ535_14695.
* sn-Glycerol 3-phosphate <=> Glycerone phosphate. sn-Glycerol 3-phosphate + NADP+ <=> Glycerone phosphate + NADPH + H+ (R00844, EC 1.1.1.94). Catalysed by glycerol-3-phosphate dehydrogenase (NAD(P)+): NQ535_14695.
* sn-Glycerol 3-phosphate <=> Glycerone phosphate. sn-Glycerol 3-phosphate + FAD <=> Glycerone phosphate + FADH2 (R00848, EC 1.1.5.3). Catalysed by glycerol-3-phosphate dehydrogenase: NQ535_07275, NQ535_25230.
* sn-Glycerol 3-phosphate => 1-Acyl-sn-glycerol 3-phosphate. Acyl phosphate + sn-Glycerol 3-phosphate <=> 1-Acyl-sn-glycerol 3-phosphate + Orthophosphate (R12241, EC 2.3.1.275). Catalysed by acyl phosphate:glycerol-3-phosphate acyltransferase: plsY (NQ535_14690).
* Ethanolamine <=> Acetaldehyde. Ethanolamine <=> Acetaldehyde + Ammonia (R00749, EC 4.3.1.7). Catalysed by ethanolamine ammonia-lyase large subunit: NQ535_03255; ethanolamine ammonia-lyase small subunit: eutC (NQ535_03260); ethanolamine utilization protein EutA: NQ535_03250.
* sn-Glycero-3-phosphoethanolamine => Ethanolamine + sn-Glycerol 3-phosphate. sn-Glycero-3-phosphoethanolamine + H2O <=> Ethanolamine + sn-Glycerol 3-phosphate (R01470, EC 3.1.4.46). Catalysed by glycerophosphoryl diester phosphodiesterase: NQ535_07290.
* CDP-diacylglycerol => Phosphatidylglycerophosphate. CDP-diacylglycerol + sn-Glycerol 3-phosphate <=> CMP + Phosphatidylglycerophosphate (R01801, EC 2.7.8.5). Catalysed by CDP-diacylglycerol---glycerol-3-phosphate 3-phosphatidyltransferase: pgsA (NQ535_14790).
* Phosphatidylglycerol => Cardiolipin. 2 Phosphatidylglycerol <=> Cardiolipin + Glycerol (R07390, EC 2.7.8.-). Catalysed by cardiolipin synthase A/B: cls (NQ535_16995), cls (NQ535_26150).

This pathway is Glycerophospholipid metabolism - Clostridium asparagiforme.
KEGG pathway casp00564
Class: Metabolism > Lipid metabolism
